Phosphotransferase system (PTS) - Amphibacillus xylanus
KEGG pathway axl02060
Organism: Amphibacillus xylanus (Prokaryotes > Bacteria > Bacilli > Amphibacillus)
The steps and any description are KEGG's general ones. This genome's genes are matched to them by orthology.
Class: Environmental Information Processing > Membrane transport

The phosphoenolpyruvate (PEP)-dependent phosphotransferase system (PTS) is a major mechanism used by bacteria for uptake of carbohydrates, particularly hexoses, hexitols, and disaccharides, where the source of energy is from PEP. The PTS consists of two general components, enzyme I (EI) and histidine phosphocarrier protein (HPr), and of membrane-bound sugar specific permeases (enzymes II). Each enzyme II (EII) complex consists of one or two hydrophobic integral membrane domains (domains C and D) and two hydrophilic domains (domains A and B). EII complexes may exist as distinct proteins or as a single multidomain protein. The PTS catalyzes the uptake of carbohydrates and their conversion into their respective phosphoesters during transport. There are four successive phosphoryl transfers in the PTS. Initial autophosphorylation of EI, using PEP as a substrate, is followed by transfer of the phosphoryl group from EI to HPr. EIIA catalyzes the self-phosphoryl transfer from HPr after which the phosphoryl group is transferred to histidine or cysteine residues of EIIB. The sugar is transported through the membrane-bound EIIC and is phosphorylated by the appropriate sugar-specific EIIB.

Interactions and regulation (reference wiring, genes placed by orthology):
  ptsI activates ptsH by phosphorylation.
  ptsH activates crr, sacP, bglP, the complex of treP + crr, the complex of AXY_21820 [celB]/AXY_22480 [celB]/AXY_22490 [celB] + AXY_21810 [celA]/AXY_22470 [celA] + AXY_21830 [celC]/AXY_22500 [celC] and ptsG by phosphorylation.
  crr is linked to D-Glucose 6-phosphate (relation type not given).
  ptsG is linked to D-Glucose 6-phosphate (relation type not given).
  crr is linked to Maltose 6'-phosphate/D-Glucose 6-phosphate (relation type not given).
  bglP is linked to Arbutin 6-phosphate/Salicin 6-phosphate (relation type not given).
  sacP is linked to Sucrose 6-phosphate (relation type not given).
  crr is linked to Arbutin 6-phosphate/Salicin 6-phosphate/6-Phospho-beta-D-glucosyl-(1,4)-D-glucose (relation type not given).
  crr is linked to N-Acetylmuramic acid 6-phosphate (relation type not given).
  The complex of treP + crr is linked to alpha,alpha'-Trehalose 6-phosphate (relation type not given).
  The complex of AXY_21820 [celB]/AXY_22480 [celB]/AXY_22490 [celB] + AXY_21810 [celA]/AXY_22470 [celA] + AXY_21830 [celC]/AXY_22500 [celC] is linked to N,N'-Diacetylchitobiose 6'-phosphate/6-Phospho-beta-D-glucosyl-(1,4)-D-glucose (relation type not given).
  ptsH activates fruA by phosphorylation.
  D-Glucose is linked to crr (relation type not given).
  fruK is linked to beta-D-Fructose 1,6-bisphosphate (relation type not given).
  Maltose/D-Glucose is linked to crr (relation type not given).
  D-Glucose/D-Glucoside is linked to ptsG (relation type not given).
  Sucrose is linked to sacP (relation type not given).
  Arbutin/Salicin is linked to bglP (relation type not given).
  Arbutin/Salicin/Cellobiose is linked to crr (relation type not given).
  alpha,alpha-Trehalose is linked to the complex of treP + crr (relation type not given).
  N-Acetylmuramate is linked to crr (relation type not given).
  Cellobiose/Chitobiose is linked to the complex of AXY_21820 [celB]/AXY_22480 [celB]/AXY_22490 [celB] + AXY_21810 [celA]/AXY_22470 [celA] + AXY_21830 [celC]/AXY_22500 [celC] (relation type not given).

Genes:
  ptsI (AXY_18290): phosphoenolpyruvate-protein phosphotransferase [K08483; EC 2.7.3.9]
  ptsH (AXY_08510): phosphocarrier protein HPr [K02784]
  ptsH (AXY_18280): phosphocarrier protein HPr [K02784]
  ptsG (AXY_07070): PTS system glucose-specific enzyme IICBA component [K20118; EC 2.7.1.199]
  crr (AXY_05960): PTS system glucose-specific enzyme IIA component [K02777; EC 2.7.1.-]
  sacP (AXY_18190): PTS system sucrose-specific enzyme IIBC component [K02810; EC 2.7.1.211]
  bglP (AXY_05440): PTS system beta-glucoside-specific enzyme IIBCA component [K02757; EC 2.7.1.-]
  bglP (AXY_17280): PTS system beta-glucoside-specific enzyme IIBCA component [K02757; EC 2.7.1.-]
  treP (AXY_21930): PTS system trehalose-specific enzyme IIBC component [K02819; EC 2.7.1.201]
  AXY_21830: PTS system beta-glucoside-specific enzyme IIA component [K02759; EC 2.7.1.196, 2.7.1.205]
  AXY_22500: PTS system beta-glucoside-specific enzyme IIA component [K02759; EC 2.7.1.196, 2.7.1.205]
  AXY_21810: PTS system beta-glucoside-specific enzyme IIB component [K02760; EC 2.7.1.196, 2.7.1.205]
  AXY_22470: PTS system beta-glucoside-specific enzyme IIB component [K02760; EC 2.7.1.196, 2.7.1.205]
  AXY_21820: PTS system beta-glucoside-specific enzyme IIC component [K02761]
  AXY_22480: PTS system beta-glucoside-specific enzyme IIC component [K02761]
  AXY_22490: PTS system beta-glucoside-specific enzyme IIC component [K02761]
  fruA (AXY_04040): PTS system fructose-specific enzyme IIABC component [K02768, K02769, K02770; EC 2.7.1.202, 2.7.1.202, 2.7.1.202]
  fruK (AXY_04050): 1-phosphofructokinase [K00882; EC 2.7.1.56]

Compounds on the reference map, across all species:
Pyruvate; D-Glucose; Ascorbate; Phosphoenolpyruvate; Sucrose; D-Glucose 6-phosphate; D-Fructose; D-Galactose; N-Acetyl-D-glucosamine; D-Mannose; Cellobiose; Maltose; Lactose; D-Mannose 6-phosphate; D-Glucosamine; D-Glucosamine 6-phosphate; N-Acetyl-D-glucosamine 6-phosphate; Mannitol; D-Mannitol 1-phosphate; alpha,alpha'-Trehalose 6-phosphate; Nitrogen; D-Sorbitol; beta-D-Glucoside; alpha,alpha-Trehalose; D-Fructose 1-phosphate; Sorbitol 6-phosphate; D-Galactose 6-phosphate; N-Acetyl-D-galactosamine; Phospho-beta-D-glucoside; Salicin; Sorbose; Galactitol; D-Galactosamine; N-Acetylmuramate; Sorbose 1-phosphate; 2-Amino-2-deoxy-D-gluconate; Lactose 6'-phosphate; Maltose 6-phosphate; Arbutin; Arbutin 6-phosphate; Salicin 6-phosphate; Galactitol 1-phosphate; N-Acetyl-D-galactosamine 6-phosphate; D-Galactosamine 6-phosphate; 2-O-(alpha-D-Mannosyl)-D-glycerate; L-Ascorbate 6-phosphate; Fructoselysine; Fructoselysine 6-phosphate; Sucrose 6-phosphate; N-Acetylmuramic acid 6-phosphate; 2-O-(6-Phospho-alpha-mannosyl)-D-glycerate; D-Glucosaminate-6-phosphate; Glucoselysine; Glucoselysine-6-phosphate
